Organism: Coprobacter fastidiosus NSB1 = JCM 33896. Proteins placed by automatic annotation (unreviewed entries).

Sub-pathway: L-asparagine from L-aspartate (ammonia route)
Step 1 of 1: aspartate--ammonia ligase (EC 6.3.1.1). Genes: asnA (BC742_2161, A0A495VPU3)
  L-aspartate + NH4(+) + ATP = L-asparagine + AMP + diphosphate + H(+) [RHEA:11372]

Pathway: L-asparagine biosynthesis (amino-acid biosynthesis) in Coprobacter fastidiosus NSB1 = JCM 33896.
